Carbohydrate-active enzymes of one genome, by CAZy family (locus or protein name [GenBank protein]).
Glycoside Hydrolases (GH) in 55 proteins; GlycosylTransferases (GT) in 49 proteins; Carbohydrate Esterases (CE) in 5 proteins; Carbohydrate-Binding Modules (CBM) in 8 proteins

GH1 (4): NFK30_00210 [WFY36012.1]; NFK30_04175 (BglA) [WFY36749.1]; NFK30_05055 [WFY36915.1]; NFK30_06660 [WFY37209.1]
GH2 (2): NFK30_18685 [WFY35020.1]; NFK30_03025 (EbgA) [WFY36533.1]
GH3 (2): NFK30_14605 (NagZ) [WFY34252.1]; NFK30_08290 (BglX) [WFY37512.1]
GH4 (4): NFK30_21880 (MelA) [WFY35600.1]; NFK30_21320 [WFY35500.1]; NFK30_00075 [WFY35985.1]; NFK30_13530 [WFY34065.1]
GH13 (5): NFK30_21145 (TreC) [WFY35465.1]; NFK30_00720 (MalS) [WFY36108.1]; NFK30_03005 [WFY36529.1]; NFK30_11420 [WFY38085.1]; NFK30_09305 (AmyA) [WFY37704.1]
GH18 (2): NFK30_20300 [WFY35309.1]; NFK30_13695 [WFY34094.1]
GH19 (1): NFK30_05800 [WFY37054.1]
GH23 (4): NFK30_03820 (MltC) [WFY36682.1]; NFK30_20430 (SltY) [WFY35334.1]; NFK30_06305 (MltF) [WFY37140.1]; NFK30_10290 (EmtA) [WFY37882.1]
GH23+CBM50+CBM50 (1): NFK30_19330 (MltD) [WFY35132.1]
GH24 (4): NFK30_14270 [WFY34193.1]; NFK30_00980 [WFY36158.1]; NFK30_10990 [WFY38287.1]; NFK30_09820 [WFY37795.1]
GH31 (1): NFK30_00335 (YicI) [WFY36035.1]
GH32 (1): NFK30_10485 [WFY37917.1]
GH37 (2): NFK30_00995 [WFY36161.1]; NFK30_10335 [WFY37890.1]
GH38 (1): NFK30_16720 (MngB) [WFY34647.1]
GH43 (1): NFK30_19815 [WFY35216.1]
GH65 (1): NFK30_11455 [WFY38092.1]
GH73 (1): NFK30_14805 (FlgJ) [WFY34289.1]
GH77 (1): NFK30_01480 (MalQ) [WFY36250.1]
GH78 (1): NFK30_09635 [WFY37764.1]
GH91 (1): NFK30_10490 [WFY37918.1]
GH102 (1): NFK30_04570 (MltA) [WFY36821.1]
GH103 (1): NFK30_05130 (MltB) [WFY36928.1]
GH105 (1): NFK30_09660 [WFY37768.1]
GH130 (1): NFK30_03010 [WFY36530.1]
GH186 (2): NFK30_14960 (MdoG) [WFY38335.1]; NFK30_11770 [WFY38148.1]
GHnc (3): NFK30_00725 [WFY36109.1]; NFK30_00125 [WFY35995.1]; NFK30_14730 (YceG) [WFY34274.1]
GT2 (9): NFK30_00560 [WFY36077.1]; NFK30_04320 (PgaC) [WFY36775.1]; NFK30_01180 [WFY36196.1]; NFK30_14955 (MdoH) [WFY34316.1]; NFK30_08805 [WFY37613.1]; NFK30_08665 (WcaE) [WFY37586.1]; NFK30_05455 [WFY36988.1]; NFK30_07675 (ArnC) [WFY37395.1]; NFK30_08645 (WcaA) [WFY37582.1]
GT2+GT4 (1): NFK30_08770 [WFY37606.1]
GT4 (10): NFK30_00495 [WFY36066.1]; NFK30_00515 [WFY36069.1]; NFK30_04275 (TviE) [WFY36767.1]; NFK30_05465 [WFY36990.1]; NFK30_08740 [WFY37600.1]; NFK30_08755 [WFY37603.1]; NFK30_05460 [WFY36989.1]; NFK30_08720 (WcaL) [WFY37596.1]; NFK30_08760 [WFY37604.1]; NFK30_08690 (WcaI) [WFY37591.1]
GT5 (1): NFK30_01440 (GlgA) [WFY36243.1]
GT8 (2): NFK30_00510 [WFY36068.1]; NFK30_00505 (WaaO) [WFY38393.1]
GT9 (3): NFK30_00525 (RfaC) [WFY36070.1]; NFK30_00530 (RfaF) [WFY36071.1]; NFK30_00490 (RfaQ) [WFY36065.1]
GT19 (1): NFK30_19480 (LpxB) [WFY35155.1]
GT20 (1): NFK30_09550 (OtsA) [WFY37748.1]
GT26 (1): NFK30_23615 (RffM) [WFY35900.1]
GT28 (1): NFK30_19915 (MurG) [WFY35236.1]
GT30 (1): NFK30_00485 (WaaA) [WFY36064.1]
GT35 (2): NFK30_01445 (GlgP) [WFY36244.1]; NFK30_01475 (MalP) [WFY36249.1]
GT51 (4): NFK30_02430 (MtgA) [WFY36422.1]; NFK30_19640 (MrcB) [WFY35186.1]; NFK30_01580 (MrcA) [WFY36270.1]; NFK30_06550 (PbpC) [WFY37187.1]
GT56 (1): NFK30_23625 [WFY35902.1]
GT83 (1): NFK30_07660 (ArnT) [WFY37392.1]
GT84+GH189+GH94 (1): NFK30_14470 [WFY34230.1]
GT112 (1): NFK30_11725 [WFY38140.1]
GT119 (2): NFK30_19920 (FtsW) [WFY35237.1]; NFK30_17145 (MrdB) [WFY34722.1]
GT120 (1): NFK30_23620 (WzyE) [WFY35901.1]
GT121 (1): NFK30_00520 (RfaL) [WFY38394.1]
GTnc (3): NFK30_08785 [WFY37609.1]; NFK30_08655 (WcaC) [WFY37584.1]; NFK30_09840 [WFY37798.1]
CE4+GH153 (1): NFK30_04315 (PgaB) [WFY36774.1]
CE8 (1): NFK30_16380 [WFY34587.1]
CE9 (2): NFK30_16985 (NagA) [WFY34697.1]; NFK30_07105 [WFY37289.1]
CE11 (1): NFK30_19885 (LpxC) [WFY35230.1]
CBM34+GH13 (1): NFK30_18380 (MalZ) [WFY34962.1]
CBM48+GH13 (2): NFK30_01430 (GlgX) [WFY36241.1]; NFK30_01425 (GlgB) [WFY36240.1]
CBM50 (4): NFK30_14030 (MepM) [WFY34154.1]; NFK30_04245 (ActS) [WFY36762.1]; NFK30_04910 (NlpD) [WFY36886.1]; NFK30_05315 (LysM) [WFY36960.1]

Together, these records describe Citrobacter braakii RHB25-SO-C06.